Pathway: Polyketide sugar unit biosynthesis - Corynebacterium casei
KEGG pathway ccg00523
Organism: Corynebacterium casei (Prokaryotes > Bacteria > Actinomycetota > Corynebacterium)
The steps and any description are KEGG's general ones. This genome's genes are matched to them by orthology.
Class: Metabolism > Metabolism of terpenoids and polyketides

dTDP-L-Rha biosynthesis, Glc-1P => dTDP-L-Rha (module M00793, complete in this genome)
Step 1: D-Glucose 1-phosphate => dTDP-glucose. dTTP + D-Glucose 1-phosphate <=> Diphosphate + dTDP-glucose (R02328, EC 2.7.7.24). Catalysed by glucose-1-phosphate thymidylyltransferase: CCASEI_02050.
Step 2: dTDP-glucose => dTDP-4-oxo-6-deoxy-D-glucose. dTDP-glucose <=> dTDP-4-oxo-6-deoxy-D-glucose + H2O (R06513, EC 4.2.1.46). Catalysed by dTDP-glucose 4,6-dehydratase: CCASEI_02060.
Step 3: dTDP-4-oxo-6-deoxy-D-glucose <=> dTDP-4-dehydro-beta-L-rhamnose (R06514, EC 5.1.3.13). Catalysed by dTDP-4-dehydrorhamnose 3,5-epimerase/reductase: CCASEI_02055.
Step 4: dTDP-4-dehydro-beta-L-rhamnose => dTDP-L-rhamnose. dTDP-L-rhamnose + NADP+ <=> dTDP-4-dehydro-beta-L-rhamnose + NADPH + H+ (R02777, EC 1.1.1.133). Catalysed by dTDP-4-dehydrorhamnose 3,5-epimerase/reductase: CCASEI_02055.

Compounds on the reference map, across all species
D-Glucose 1-phosphate; dTDP-4-dehydro-beta-L-rhamnose; dTDP-glucose; dTDP-6-deoxy-beta-L-talose; dTDP-L-rhamnose; dTDP-4-amino-4,6-dideoxy-D-glucose; dTDP-D-glucuronate; dTDP-3,4-dioxo-2,6-dideoxy-D-glucose; dTDP-D-fucose; dTDP-4-dimethylamino-4,6-dideoxy-5-C-methyl-D-allose; dTDP-4-oxo-5-C-methyl-L-rhamnose; dTDP-4-amino-4,6-dideoxy-5-C-methyl-D-allose; dTDP-4-oxo-6-deoxy-D-glucose; dTDP-3-oxo-6-deoxy-D-glucose; dTDP-3-oxo-4,6-dideoxy-D-glucose; dTDP-3-amino-3,4,6-trideoxy-D-glucose; dTDP-D-desosamine; dTDP-6-deoxy-D-allose; dTDP-3-methyl-4-oxo-2,6-dideoxy-L-allose; dTDP-L-mycarose; Maltol; dTDP-L-megosamine; dTDP-L-olivose; dTDP-L-oleandrose; dTDP-4-oxo-2,6-dideoxy-D-glucose; dTDP-3-amino-3,6-dideoxy-D-glucose; dTDP-4-oxo-6-deoxy-D-allose; dTDP-4-oxo-2,6-dideoxy-L-mannose; dTDP-4-oxo-2,6-dideoxy-D-allose; dTDP-D-mycaminose; dTDP-3-amino-2,3,6-trideoxy-4-keto-D-glucose; dTDP-5-dimethyl-L-lyxose; dTDP-3-oxo-2,6-dideoxy-D-glucose; dTDP-2,6-dideoxy-D-kanosamine; dTDP-D-angolosamine; dTDP-4-oxo-2,3,6-trideoxy-D-glucose; dTDP-4-amino-2,3,4,6-tetradeoxy-D-glucose; dTDP-D-forosamine; dTDP-3-methyl-4-oxo-2,6-dideoxy-D-glucose; dTDP-3-amino-3,6-dideoxy-alpha-D-galactopyranose; dTDP-3-dimethylamino-3,6-dideoxy-alpha-D-galactopyranose; dTDP-3-dehydro-6-deoxy-alpha-D-galactopyranose; dTDP-3-acetamido-3,6-dideoxy-alpha-D-galactopyranose; dTDP-alpha-D-fucofuranose; dTDP-3-O-methyl-4-oxo-2,6-dideoxy-L-mannose; dTDP-3-N,N-dimethylamino-2,3,6-trideoxy-4-keto-D-glucose; dTDP-3-N,N-dimethylamino-4-oxo-2,3,6-trideoxy-L-allose; dTDP-4-hydroxyamino-4,6-dideoxy-alpha-D-glucose; dTDP-4-deoxy-4-thio-alpha-D-digitoxose; dTDP-3-O-methyl-beta-L-rhamnose; dTDP-4-oxo-alpha-D-xylose; dTDP-4-oxo-2-deoxy-alpha-D-pentos-2-ene; dTDP-4-oxo-2-deoxy-beta-L-xylose; dTDP-4-amino-2,4-dideoxy-beta-L-xylose; dTDP-4-methylamino-2,4-dideoxy-beta-L-xylose; dTDP-4-ethylamino-3-O-methyl-2,4-dideoxy-L-threo-pentopyranose; dTDP-3-methyl-4-oxo-alpha-D-ribopyranose; dTDP-madurosamine

Modules complete in this genome
- dTDP-L-Rha biosynthesis, Glc-1P => dTDP-L-Rha (M00793)

Related pathways
- Novobiocin biosynthesis; Amino sugar and nucleotide sugar metabolism; Streptomycin biosynthesis
